Pentose phosphate pathway in Kytococcus aerolatus

Class: Carbohydrate degradation. Proteins placed by automatic annotation (unreviewed entries).

Sub-pathway: D-glyceraldehyde 3-phosphate and beta-D-fructose 6-phosphate from D-ribose 5-phosphate and D-xylulose 5-phosphate (non-oxidative stage)
Step 2 of 3: transaldolase (EC 2.2.1.2). Genes: tal (SAMN05445756_0083, A0A212T0Y3)
  D-sedoheptulose 7-phosphate + D-glyceraldehyde 3-phosphate = D-erythrose 4-phosphate + beta-D-fructose 6-phosphate [RHEA:17053]

Sub-pathway: D-ribulose 5-phosphate from D-glucose 6-phosphate (oxidative stage)
Step 1 of 3: glucose-6-phosphate dehydrogenase (NADP(+)) (EC 1.1.1.49); glucose-6-phosphate dehydrogenase [NAD(P)(+)] (EC 1.1.1.363). Genes: zwf (SAMN05445756_0081, A0A212T0X3)
  D-glucose 6-phosphate + NADP(+) = 6-phospho-D-glucono-1,5-lactone + NADPH + H(+) [RHEA:15841]
Step 2 of 3: 6-phosphogluconolactonase (EC 3.1.1.31). Genes: pgl (SAMN05445756_0079, A0A212T0H3)
  6-phospho-D-glucono-1,5-lactone + H2O = 6-phospho-D-gluconate + H(+) [RHEA:12556]
